Malonyl-CoA biosynthesis in Bacillus taeanensis

Class: Lipid metabolism. Proteins placed by automatic annotation (unreviewed entries).

Sub-pathway: malonyl-CoA from acetyl-CoA
Step 1 of 1: biotin carboxylase (EC 6.3.4.14). Genes: accC (DS031_10045, A0A366XTU0), accC (DS031_06235, A0A366XXI3)
  N(6)-biotinyl-L-lysyl-[protein] + hydrogencarbonate + ATP = N(6)-carboxybiotinyl-L-lysyl-[protein] + ADP + phosphate + H(+) [RHEA:13501]
Step 1 of 1: acetyl-CoA carboxytransferase (EC 2.1.3.15). Genes: accA (DS031_01675, A0A366XZ99), accD (DS031_01670, A0A366Y5J3)
  N(6)-carboxybiotinyl-L-lysyl-[protein] + acetyl-CoA = N(6)-biotinyl-L-lysyl-[protein] + malonyl-CoA [RHEA:54728]
